Purine nucleoside salvage in Streptomyces gilvosporeus

Class: Purine metabolism. Proteins placed by automatic annotation (unreviewed entries).

Member: purine-nucleoside phosphorylase (EC 2.4.2.1). Genes: B1H19_17620 (A0A1V0TS23)
  a purine D-ribonucleoside + phosphate = a purine nucleobase + alpha-D-ribose 1-phosphate [RHEA:19805]
Member: purine-nucleoside phosphorylase (EC 2.4.2.1). Genes: B1H19_25745 (A0A1V0TWF4)
  a purine 2'-deoxy-D-ribonucleoside + phosphate = a purine nucleobase + 2-deoxy-alpha-D-ribose 1-phosphate [RHEA:36431]
